Threonine and Lysine Metabolism in Loktanella rosea DSM 29591
Subsystem of EMBL GEMs Loktanella rosea DSM 29591, a genome-scale metabolic model of Loktanella rosea DSM 29591. It holds 13 reactions and 15 genes.
The model file names no subsystems; reactions are grouped by the subsystem or pathway that their identifiers have in BiGG, VMH, KEGG or MetaCyc, so a group may be only a fragment of its pathway.

- L-Aspartate + ATP <-> 4-Phospho-L-aspartate + ADP in the cytosol. Aspartate kinase (EC 2.7.2.4), encoded by WP_076661074.1.
- L-Aspartate 4-semialdehyde + NADP+ + Phosphate <-> 4-Phospho-L-aspartate + H+ + NADPH in the cytosol. Aspartate-semialdehyde dehydrogenase (EC 1.2.1.11), encoded by WP_076659572.1.
- L-Allo-threonine + NADP+ <-> L-2-Amino-3-oxobutanoate + H+ + NADPH in the cytosol. L-allo-threonine dehydrogenase (EC 1.1.1.381), no gene assigned.
- L-Homoserine + NADP+ <-> L-Aspartate 4-semialdehyde + H+ + NADPH in the cytosol. Homoserine dehydrogenase (NADPH) (EC 1.1.1.3), encoded by WP_055294579.1.
- L-Aspartate 4-semialdehyde + Pyruvate -> 2,3-Dihydrodipicolinate + H+ + 2 H2O in the cytosol. Dihydrodipicolinate synthase, encoded by WP_076658536.1 or WP_076659467.1.
- 2,3-Dihydrodipicolinate + H+ + NADPH -> NADP+ + 2,3,4,5-Tetrahydrodipicolinate in the cytosol. Dihydrodipicolinate reductase (NADPH) (EC 1.3.1.26), encoded by WP_076659955.1.
- H2O + Succinyl-CoA + 2,3,4,5-Tetrahydrodipicolinate -> CoA + N-Succinyl-2-L-amino-6-oxoheptanedioate in the cytosol. Tetrahydrodipicolinate succinylase (EC 2.3.1.117), encoded by WP_076660838.1.
- 2-Oxoglutarate + N-Succinyl-LL-2,6-diaminoheptanedioate <-> L-Glutamate + N-Succinyl-2-L-amino-6-oxoheptanedioate in the cytosol. Succinyldiaminopimelate transaminase (EC 2.6.1.17), encoded by WP_076659921.1 or WP_076661123.1.
- H2O + N-Succinyl-LL-2,6-diaminoheptanedioate -> LL-2,6-Diaminoheptanedioate + Succinate in the cytosol. Succinyl-diaminopimelate desuccinylase (EC 3.5.1.18), encoded by WP_076660543.1 or WP_076660834.1.
- LL-2,6-Diaminoheptanedioate <-> Meso-2,6-Diaminoheptanedioate in the cytosol. Diaminopimelate epimerase (EC 5.1.1.7), encoded by WP_076660658.1.
- Meso-2,6-Diaminoheptanedioate + H+ -> CO2 + L-Lysine in the cytosol. Diaminopimelate decarboxylase (EC 4.1.1.20), encoded by WP_076659486.1.
- H+ + L-Lysine -> 1,5-Diaminopentane + CO2 in the cytosol. Lysine decarboxylase (EC 4.1.1.18), encoded by WP_076660734.1.
- H2O + O-Phospho-L-homoserine -> Phosphate + L-Threonine in the cytosol. Threonine synthase (EC 4.2.3.1), encoded by WP_076661064.1.